Fatty acid metabolism in Drosophila grimshawi

Class: Lipid metabolism. Proteins placed by automatic annotation (unreviewed entries).

Other members. Genes: Dgri\GH13660 (Dgri_GH13660, B4JQ98)
